Organism: Oryza sativa ssp. japonica
Source: MapMan bin assignment (PLAZA 5.0)

Hydrolase (2):
- LOC4331185 (ubiquitin carboxyl-terminal hydrolase 2)
- LOC4328506 (ubiquitin carboxyl-terminal hydrolase 2)

Hydrolase (1):
- LOC4330187 (ubiquitin carboxyl-terminal hydrolase 3)

Subgroup 3 (4):
LOC107276556, LOC4349534, Os12g0102350, Os12g0103580

MapMan bin: Protein homeostasis > ubiquitin-proteasome system > ubiquitin-fold protein deconjugation > RUB deconjugation > deneddylase activities
Identifier: 19.2.3.3.2
Parent bin: Protein homeostasis > ubiquitin-proteasome system > ubiquitin-fold protein deconjugation > RUB deconjugation
Child terms with annotated genes: Protein homeostasis > ubiquitin-proteasome system > ubiquitin-fold protein deconjugation > RUB deconjugation > deneddylase activities > hydrolase (UCH1/2) (2); Protein homeostasis > ubiquitin-proteasome system > ubiquitin-fold protein deconjugation > RUB deconjugation > deneddylase activities > hydrolase (UCH3) (1); Protein homeostasis > ubiquitin-proteasome system > ubiquitin-fold protein deconjugation > RUB deconjugation > deneddylase activities > deneddylase (DEN1) (4)
